Organism: Phyllostachys edulis
Source: MapMan bin assignment (PLAZA 5.0)

Genes assigned to this bin (8):
PH02Gene05744, PH02Gene05745, PH02Gene13527, PH02Gene16391, PH02Gene37853, PH02Gene37854, PH02Gene42376, PH02Gene42377

MapMan bin: Protein homeostasis > ubiquitin-proteasome system > ubiquitin-fold protein conjugation > SUMO conjugation (sumoylation) > ubiquitin-fold protein (SUMO)
Identifier: 19.2.2.2.1
Parent bin: Protein homeostasis > ubiquitin-proteasome system > ubiquitin-fold protein conjugation > SUMO conjugation (sumoylation)
